Organism: Bifidobacterium anseris. Proteins placed by automatic annotation (unreviewed entries).

Other members. Genes: CGZ88_0167 (A0A2N5J1C6), CGZ88_0340 (A0A2N5J1U9)

Pathway: phospholipid metabolism (lipid metabolism) in Bifidobacterium anseris.
